Organism: Spirodela polyrhiza
Source: MapMan bin assignment (PLAZA 5.0)

Genes assigned to this bin (1):
- Spipo15G0011500

MapMan bin: Cell cycle organisation > mitosis and meiosis > meiotic recombination > meiotic crossover > class I interference-sensitive crossover pathway > transverse filament protein of synaptonemal complex (ZYP1/ZIP1)
Identifier: 13.3.5.5.1.3
Parent bin: Cell cycle organisation > mitosis and meiosis > meiotic recombination > meiotic crossover > class I interference-sensitive crossover pathway
